One subsystem of AGORA2 Campylobacter ureolyticus UMB0112, a genome-scale metabolic model of Campylobacter ureolyticus UMB0112, version 2.01: 178 reactions.

1. meso-2,6-Diaminoheptanedioate diffusion extracellular to periplasm
   meso-2,6-Diaminoheptanedioate [extracellular space] <-> meso-2,6-Diaminoheptanedioate [periplasm]

2. meso-2,6-Diaminoheptanedioate transport via proton symport, reversible, periplasmatic
   meso-2,6-Diaminoheptanedioate [periplasm] + H+ [periplasm] <-> meso-2,6-Diaminoheptanedioate [cytosol] + H+ [cytosol]

3. acetate diffusion extracellular to periplasm
   Acetate [extracellular space] <-> Acetate [periplasm]

4. acetate transporter, periplasmatic
   Acetate [periplasm] <-> Acetate [cytosol]

5. 2-Oxoglutarate diffusion extracellular to periplasm
   2-Oxoglutarate [extracellular space] <-> 2-Oxoglutarate [periplasm]

6. 2-oxoglutarate reversible transport via symport, periplasmatic
   2-Oxoglutarate [periplasm] + H+ [periplasm] <-> 2-Oxoglutarate [cytosol] + H+ [cytosol]

7. L-alanyl-L-aspartate diffusion extracellular to periplasm
   L-alanyl-L-aspartate [extracellular space] <-> L-alanyl-L-aspartate [periplasm]

8. L-alanyl-L-aspartate transport via ABC system, periplasmatic
   L-alanyl-L-aspartate [periplasm] + ATP [cytosol] + H2O [cytosol] -> ADP [cytosol] + L-alanyl-L-aspartate [cytosol] + H+ [cytosol] + phosphate [cytosol]

9. L-alanyl-L-glutamine diffusion extracellular to periplasm
   L-alanyl-L-glutamine [extracellular space] <-> L-alanyl-L-glutamine [periplasm]

10. L-alanyl-L-glutamine transport via ABC system, periplasmatic
   L-alanyl-L-glutamine [periplasm] + ATP [cytosol] + H2O [cytosol] -> ADP [cytosol] + L-alanyl-L-glutamine [cytosol] + H+ [cytosol] + phosphate [cytosol]

11. L-alanyl-L-glutamate diffusion extracellular to periplasm
   L-alanyl-L-glutamate [extracellular space] <-> L-alanyl-L-glutamate [periplasm]

12. L-alanyl-L-glutamate transport via ABC system, periplasmatic
   L-alanyl-L-glutamate [periplasm] + ATP [cytosol] + H2O [cytosol] -> ADP [cytosol] + L-alanyl-L-glutamate [cytosol] + H+ [cytosol] + phosphate [cytosol]

13. L-alanylglycine diffusion extracellular to periplasm
   L-alanylglycine [extracellular space] <-> L-alanylglycine [periplasm]

14. L-alanylglycine transport via ABC system, periplasmatic
   L-alanylglycine [periplasm] + ATP [cytosol] + H2O [cytosol] -> ADP [cytosol] + L-alanylglycine [cytosol] + H+ [cytosol] + phosphate [cytosol]

15. L-alanyl-L-histidine diffusion extracellular to periplasm
   L-alanyl-L-histidine [extracellular space] <-> L-alanyl-L-histidine [periplasm]

16. L-alanyl-L-histidine transport via ABC system, periplasmatic
   L-alanyl-L-histidine [periplasm] + ATP [cytosol] + H2O [cytosol] -> ADP [cytosol] + L-alanyl-L-histidine [cytosol] + H+ [cytosol] + phosphate [cytosol]

17. L-alanyl-L-leucine diffusion extracellular to periplasm
   L-alanyl-L-leucine [extracellular space] <-> L-alanyl-L-leucine [periplasm]

18. L-alanyl-L-leucine transport via ABC system, periplasmatic
   L-alanyl-L-leucine [periplasm] + ATP [cytosol] + H2O [cytosol] -> ADP [cytosol] + L-alanyl-L-leucine [cytosol] + H+ [cytosol] + phosphate [cytosol]

19. L-alanyl-L-threonine diffusion extracellular to periplasm
   L-alanyl-L-threonine [extracellular space] <-> L-alanyl-L-threonine [periplasm]

20. L-alanyl-L-threonine transport via ABC system, periplasmatic
   L-alanyl-L-threonine [periplasm] + ATP [cytosol] + H2O [cytosol] -> ADP [cytosol] + L-alanyl-L-threonine [cytosol] + H+ [cytosol] + phosphate [cytosol]

21. L-arginine diffusion extracellular to periplasm
   L-arginine [extracellular space] <-> L-arginine [periplasm]

22. Y+Lat2 Utilized Transport, periplasmatic
   L-arginine [periplasm] + Ornithine [cytosol] <-> L-arginine [cytosol] + Ornithine [periplasm]

23. ornithine transport via ABC system, periplasmatic, EC 3.6.3.21
   ATP [cytosol] + H2O [cytosol] + Ornithine [periplasm] -> ADP [cytosol] + H+ [cytosol] + Ornithine [cytosol] + phosphate [cytosol]

24. Ornithine diffusion extracellular to periplasm
   Ornithine [extracellular space] <-> Ornithine [periplasm]

25. L-asparagine diffusion extracellular to periplasm
   L-asparagine [extracellular space] <-> L-asparagine [periplasm]

26. L-asparagine reversible transport via proton symport, periplasmatic
   L-asparagine [periplasm] + H+ [periplasm] <-> L-asparagine [cytosol] + H+ [cytosol]

27. L-aspartate diffusion extracellular to periplasm
   L-aspartate [extracellular space] <-> L-aspartate [periplasm]

28. L-asparate transport via proton symport (3 H), periplasmatic
   L-aspartate [periplasm] + 3 H+ [periplasm] -> L-aspartate [cytosol] + 3 H+ [cytosol]

29. L-aspartate transport in via proton symport, periplasmatic
   L-aspartate [periplasm] + H+ [periplasm] -> L-aspartate [cytosol] + H+ [cytosol]

30. Benzamide transport via proton symport, periplasm
   Benzamide [periplasm] + H+ [periplasm] <-> Benzamide [cytosol] + H+ [cytosol]

31. beta-glucuronidase reaction product export Benzoate, periplasmatic
   benzoate [cytosol] -> benzoate [periplasm]

32. benzoate diffusion extracellular to periplasm
   benzoate [extracellular space] <-> benzoate [periplasm]

33. calcium(2+) diffusion extracellular to periplasm, EC 3.6.3.8
   calcium(2+) [extracellular space] <-> calcium(2+) [periplasm]

34. Calcium transport via proton antiport, irreversible, periplasmatic
   calcium(2+) [periplasm] + H+ [cytosol] -> calcium(2+) [cytosol] + H+ [periplasm]

35. cadmium transport out via ABC system, periplasmatic
   ATP [cytosol] + Cadmium [cytosol] + H2O [cytosol] -> ADP [cytosol] + Cadmium [periplasm] + H+ [cytosol] + phosphate [cytosol]

36. Cadmium diffusion extracellular to periplasm
   Cadmium [extracellular space] <-> Cadmium [periplasm]

37. L-cysteinylglycine diffusion extracellular to periplasm
   L-cysteinylglycine [extracellular space] <-> L-cysteinylglycine [periplasm]

38. L-cysteinylglycine transport via ABC system, periplasmatic
   ATP [cytosol] + L-cysteinylglycine [periplasm] + H2O [cytosol] -> ADP [cytosol] + L-cysteinylglycine [cytosol] + H+ [cytosol] + phosphate [cytosol]

39. Choline diffusion extracellular to periplasm
   Choline [extracellular space] <-> Choline [periplasm]

40. choline transport via proton symport, reversible, periplasmatic
   Choline [periplasm] + H+ [periplasm] <-> Choline [cytosol] + H+ [cytosol]

41. Chloride diffusion extracellular to periplasm
   Chloride [extracellular space] <-> Chloride [periplasm]

42. Major Facilitator(MFS) TCDB:2.A.1.14.6, periplasmatic
   Chloride [periplasm] <-> Chloride [cytosol]

43. carbon dioxide diffusion extracellular to periplasm
   CO2 [extracellular space] <-> CO2 [periplasm]

44. CO2 Transporter via Diffusion, periplasmatic
   CO2 [periplasm] <-> CO2 [cytosol]

45. Co2+ diffusion extracellular to periplasm
   Co2+ [extracellular space] <-> Co2+ [periplasm]

46. cobalt transport in/out via permease (no H+), periplasmatic
   Co2+ [cytosol] <-> Co2+ [periplasm]

47. Cu2+ diffusion extracellular to periplasm
   Cu2+ [extracellular space] <-> Cu2+ [periplasm]

48. Copper transport via ABC system, periplasmatic
   ATP [cytosol] + Cu2+ [periplasm] + H2O [cytosol] -> ADP [cytosol] + Cu2+ [cytosol] + H+ [cytosol] + phosphate [cytosol]

49. Copper export via ATPase, periplasmatic
   ATP [cytosol] + Cu2+ [cytosol] + H2O [cytosol] -> ADP [cytosol] + Cu2+ [periplasm] + H+ [cytosol] + phosphate [cytosol]

50. 2-deoxy-D-ribose diffusion extracellular to periplasm
   2-deoxy-D-ribose [extracellular space] <-> 2-deoxy-D-ribose [periplasm]

51. Deoxyribose transport via ABC system, periplasmatic
   ATP [cytosol] + 2-deoxy-D-ribose [periplasm] + H2O [cytosol] -> ADP [cytosol] + 2-deoxy-D-ribose [cytosol] + H+ [cytosol] + phosphate [cytosol]

52. Fe2+ diffusion extracellular to periplasm
   Fe2+ [extracellular space] <-> Fe2+ [periplasm]

53. iron (II) transport via ABC system, periplasmatic
   ATP [cytosol] + Fe2+ [periplasm] + H2O [cytosol] -> ADP [cytosol] + Fe2+ [cytosol] + H+ [cytosol] + phosphate [cytosol]

54. Fe3+ diffusion extracellular to periplasm
   Fe3+ [extracellular space] <-> Fe3+ [periplasm]

55. iron (III) transport via ABC system, periplasmatic, EC 3.6.3.30
   ATP [cytosol] + Fe3+ [periplasm] + H2O [cytosol] -> ADP [cytosol] + Fe3+ [cytosol] + H+ [cytosol] + phosphate [cytosol]

56. Folate diffusion extracellular to periplasm
   Folate [extracellular space] <-> Folate [periplasm]

57. FOLt, periplasmatic
   Folate [periplasm] + H+ [periplasm] <-> Folate [cytosol] + H+ [cytosol]

58. Fumarate diffusion extracellular to periplasm
   Fumarate [extracellular space] <-> Fumarate [periplasm]

59. fumarate reversible transport via symport, periplasmatic
   Fumarate [periplasm] + H+ [periplasm] <-> Fumarate [cytosol] + H+ [cytosol]

60. glycolaldehyde diffusion extracellular to periplasm
   glycolaldehyde [extracellular space] <-> glycolaldehyde [periplasm]

61. Glycoaldehydye reversible transport, periplasmatic
   glycolaldehyde [periplasm] <-> glycolaldehyde [cytosol]

62. L-glutamine diffusion extracellular to periplasm
   L-glutamine [extracellular space] <-> L-glutamine [periplasm]

63. L-glutamine transport via ABC system, periplasmatic, EC 3.6.3.21
   ATP [cytosol] + L-glutamine [periplasm] + H2O [cytosol] -> ADP [cytosol] + L-glutamine [cytosol] + H+ [cytosol] + phosphate [cytosol]

64. D-Glutamate diffusion extracellular to periplasm
   D-Glutamate [extracellular space] <-> D-Glutamate [periplasm]

65. D-glutamate transport in via proton symport, periplasmatic
   D-Glutamate [periplasm] + H+ [periplasm] <-> D-Glutamate [cytosol] + H+ [cytosol]

66. L-glutamate diffusion extracellular to periplasm
   L-glutamate [extracellular space] <-> L-glutamate [periplasm]

67. Na+/glutamate symport (reversible), periplasmatic
   L-glutamate [periplasm] + Sodium [periplasm] <-> L-glutamate [cytosol] + Sodium [cytosol]

68. Glycyl-L-asparagine diffusion extracellular to periplasm
   Glycyl-L-asparagine [extracellular space] <-> Glycyl-L-asparagine [periplasm]

69. Glycyl-L-asparagine transport via ABC system, periplasmatic
   ATP [cytosol] + Glycyl-L-asparagine [periplasm] + H2O [cytosol] -> ADP [cytosol] + Glycyl-L-asparagine [cytosol] + H+ [cytosol] + phosphate [cytosol]

70. Glycyl-L-aspartate diffusion extracellular to periplasm
   Glycyl-L-aspartate [extracellular space] <-> Glycyl-L-aspartate [periplasm]

71. Glycyl-L-aspartate transport via ABC system, periplasmatic
   ATP [cytosol] + Glycyl-L-aspartate [periplasm] + H2O [cytosol] -> ADP [cytosol] + Glycyl-L-aspartate [cytosol] + H+ [cytosol] + phosphate [cytosol]

72. Gly-Cys diffusion extracellular to periplasm
   Gly-Cys [extracellular space] <-> Gly-Cys [periplasm]

73. Gly-Cys ABC transporter, periplasmatic
   ATP [cytosol] + Gly-Cys [periplasm] + H2O [cytosol] -> ADP [cytosol] + Gly-Cys [cytosol] + H+ [cytosol] + phosphate [cytosol]

74. Glycyl-L-glutamine diffusion extracellular to periplasm
   Glycyl-L-glutamine [extracellular space] <-> Glycyl-L-glutamine [periplasm]

75. Glycyl-L-glutamine transport via ABC system, periplasmatic
   ATP [cytosol] + Glycyl-L-glutamine [periplasm] + H2O [cytosol] -> ADP [cytosol] + Glycyl-L-glutamine [cytosol] + H+ [cytosol] + phosphate [cytosol]

76. Glycyl-L-glutamate diffusion extracellular to periplasm
   Glycyl-L-glutamate [extracellular space] <-> Glycyl-L-glutamate [periplasm]

77. Glycyl-L-glutamate transport via ABC system, periplasmatic
   ATP [cytosol] + Glycyl-L-glutamate [periplasm] + H2O [cytosol] -> ADP [cytosol] + Glycyl-L-glutamate [cytosol] + H+ [cytosol] + phosphate [cytosol]

78. Glycylleucine diffusion extracellular to periplasm
   Glycylleucine [extracellular space] <-> Glycylleucine [periplasm]

79. Transport of Glycylleucine by the Apical Pept1 Amino Acid Transporters, periplasmatic
   Glycylleucine [periplasm] + H+ [periplasm] -> Glycylleucine [cytosol] + H+ [cytosol]

80. Glycyl-L-methionine diffusion extracellular to periplasm
   Glycyl-L-methionine [extracellular space] <-> Glycyl-L-methionine [periplasm]

81. Glycyl-L-methionine transport via ABC system, periplasmatic
   ATP [cytosol] + Glycyl-L-methionine [periplasm] + H2O [cytosol] -> ADP [cytosol] + Glycyl-L-methionine [cytosol] + H+ [cytosol] + phosphate [cytosol]

82. Glycylphenylalanine diffusion extracellular to periplasm
   Glycylphenylalanine [extracellular space] <-> Glycylphenylalanine [periplasm]

83. Glycyl-L-phenylalanine transport via ABC system, periplasmatic
   ATP [cytosol] + Glycylphenylalanine [periplasm] + H2O [cytosol] -> ADP [cytosol] + Glycylphenylalanine [cytosol] + H+ [cytosol] + phosphate [cytosol]

84. Glycylproline diffusion extracellular to periplasm
   Glycylproline [extracellular space] <-> Glycylproline [periplasm]

85. Glycyl-L-proline transport via ABC system, periplasmatic
   ATP [cytosol] + Glycylproline [periplasm] + H2O [cytosol] -> ADP [cytosol] + Glycylproline [cytosol] + H+ [cytosol] + phosphate [cytosol]

86. Glycyl-L-tyrosine diffusion extracellular to periplasm
   Glycyl-L-tyrosine [extracellular space] <-> Glycyl-L-tyrosine [periplasm]

87. Glycyl-L-tyrosine transport via ABC system, periplasmatic
   ATP [cytosol] + Glycyl-L-tyrosine [periplasm] + H2O [cytosol] -> ADP [cytosol] + Glycyl-L-tyrosine [cytosol] + H+ [cytosol] + phosphate [cytosol]

88. Guanosine diffusion extracellular to periplasm
   Guanosine [extracellular space] <-> Guanosine [periplasm]

89. guanosine transport in via proton symport, periplasmatic
   Guanosine [periplasm] + H+ [periplasm] -> Guanosine [cytosol] + H+ [cytosol]

90. Water diffusion extracellular to periplasm
   H2O [extracellular space] <-> H2O [periplasm]

91. H2O Transport via Diffusion, periplasmatic
   H2O [periplasm] <-> H2O [cytosol]

92. Mercury (Hg+2) ABC transporter, periplasmatic
   ATP [cytosol] + H2O [cytosol] + Hg2+ [cytosol] -> ADP [cytosol] + H+ [cytosol] + Hg2+ [periplasm] + phosphate [cytosol]

93. Hg2+ diffusion extracellular to periplasm
   Hg2+ [extracellular space] <-> Hg2+ [periplasm]

94. L-histidine diffusion extracellular to periplasm
   L-histidine [extracellular space] <-> L-histidine [periplasm]

95. L-histidine reversible transport via proton symport, periplasmatic
   H+ [periplasm] + L-histidine [periplasm] <-> H+ [cytosol] + L-histidine [cytosol]

96. Hypoxanthine diffusion extracellular to periplasm
   Hypoxanthine [extracellular space] <-> Hypoxanthine [periplasm]

97. Hypoxanthine Transport, periplasmatic
   Hypoxanthine [periplasm] <-> Hypoxanthine [cytosol]

98. proton diffusion extracellular to periplasm
   H+ [extracellular space] <-> H+ [periplasm]

99. L-isoleucine diffusion extracellular to periplasm
   L-isoleucine [extracellular space] <-> L-isoleucine [periplasm]

100. L-isoleucine reversible transport via proton symport, periplasmatic
   H+ [periplasm] + L-isoleucine [periplasm] <-> H+ [cytosol] + L-isoleucine [cytosol]

101. potassium diffusion extracellular to periplasm
   potassium [extracellular space] <-> potassium [periplasm]

102. potassium transport via uniport reversible (facilitated diffusion), periplasmatic
   potassium [periplasm] <-> potassium [cytosol]

103. L-leucine diffusion extracellular to periplasm
   L-leucine [extracellular space] <-> L-leucine [periplasm]

104. L-leucine reversible transport via proton symport, periplasmatic
   H+ [periplasm] + L-leucine [periplasm] <-> H+ [cytosol] + L-leucine [cytosol]

105. L-lysine diffusion extracellular to periplasm
   L-lysine [extracellular space] <-> L-lysine [periplasm]

106. L-lysine transport via ABC system, periplasmatic, EC 3.6.3.21
   ATP [cytosol] + H2O [cytosol] + L-lysine [periplasm] -> ADP [cytosol] + H+ [cytosol] + L-lysine [cytosol] + phosphate [cytosol]

107. (S)-malate(2-) diffusion extracellular to periplasm
   L-malate [extracellular space] <-> L-malate [periplasm]

108. na1[c]/malate symporter, periplasmatic
   L-malate [periplasm] + Sodium [periplasm] <-> L-malate [cytosol] + Sodium [cytosol]

109. L-malate reversible transport via proton symport, periplasmatic
   H+ [periplasm] + L-malate [periplasm] <-> H+ [cytosol] + L-malate [cytosol]

110. L-methionyl-L-alanine diffusion extracellular to periplasm
   L-methionyl-L-alanine [extracellular space] <-> L-methionyl-L-alanine [periplasm]

111. L-methionyl-L-alanine transport via ABC system, periplasmatic
   ATP [cytosol] + H2O [cytosol] + L-methionyl-L-alanine [periplasm] -> ADP [cytosol] + H+ [cytosol] + L-methionyl-L-alanine [cytosol] + phosphate [cytosol]

112. L-methionine-R-sulfoxide diffusion extracellular to periplasm
   L-methionine-R-sulfoxide [extracellular space] <-> L-methionine-R-sulfoxide [periplasm]

113. L-methionine R-oxide transport via ABC system, periplasmatic
   ATP [cytosol] + H2O [cytosol] + L-methionine-R-sulfoxide [periplasm] -> ADP [cytosol] + H+ [cytosol] + L-methionine-R-sulfoxide [cytosol] + phosphate [cytosol]

114. L-Methionine Sulfoxide diffusion extracellular to periplasm
   L-Methionine Sulfoxide [extracellular space] <-> L-Methionine Sulfoxide [periplasm]

115. L-methionine S-oxide transport via ABC system, periplasmatic
   ATP [cytosol] + H2O [cytosol] + L-Methionine Sulfoxide [periplasm] -> ADP [cytosol] + H+ [cytosol] + L-Methionine Sulfoxide [cytosol] + phosphate [cytosol]

116. D-Methionine diffusion extracellular to periplasm
   D-Methionine [extracellular space] <-> D-Methionine [periplasm]

117. D-methionine transport via ABC system, periplasmatic
   ATP [cytosol] + H2O [cytosol] + D-Methionine [periplasm] -> ADP [cytosol] + H+ [cytosol] + D-Methionine [cytosol] + phosphate [cytosol]

118. L-methionine diffusion extracellular to periplasm
   L-methionine [extracellular space] <-> L-methionine [periplasm]

119. L-methionine transport via ABC system, periplasmatic
   ATP [cytosol] + H2O [cytosol] + L-methionine [periplasm] -> ADP [cytosol] + H+ [cytosol] + L-methionine [cytosol] + phosphate [cytosol]

120. magnesium diffusion extracellular to periplasm
   magnesium [extracellular space] <-> magnesium [periplasm]

121. magnesium transport via ABC system, periplasmatic
   ATP [cytosol] + H2O [cytosol] + magnesium [periplasm] -> ADP [cytosol] + H+ [cytosol] + magnesium [cytosol] + phosphate [cytosol]

122. Mn2+ diffusion extracellular to periplasm
   Mn2+ [extracellular space] <-> Mn2+ [periplasm]

123. manganese transport in via proton symport, periplasmatic
   H+ [periplasm] + Mn2+ [periplasm] -> H+ [cytosol] + Mn2+ [cytosol]

124. Menaquinone 7 diffusion extracellular to periplasm
   Menaquinone 7 [extracellular space] <-> Menaquinone 7 [periplasm]

125. Menaquinone secretion (menaquinone 7), periplasmatic
   Menaquinone 7 [periplasm] -> Menaquinone 7 [cytosol]

126. Sodium diffusion extracellular to periplasm
   Sodium [extracellular space] <-> Sodium [periplasm]

127. Nicotinic acid transport by proton symport reversible, periplasmatic
   H+ [cytosol] + Nicotinate [cytosol] <-> H+ [periplasm] + Nicotinate [periplasm]

128. Nicotinate diffusion extracellular to periplasm
   Nicotinate [extracellular space] <-> Nicotinate [periplasm]

129. sodium transport out via proton antiport, periplasmatic
   H+ [periplasm] + Sodium [cytosol] -> H+ [cytosol] + Sodium [periplasm]

130. Transport of Ammonium ion, periplasmatic
   Ammonium [periplasm] <-> Ammonium [cytosol]

131. Ammonium diffusion extracellular to periplasm
   Ammonium [extracellular space] <-> Ammonium [periplasm]

132. O2 transport in via diffusion, periplasmatic
   O2 [periplasm] -> O2 [cytosol]

133. O2 diffusion extracellular to periplasm
   O2 [extracellular space] <-> O2 [periplasm]

134. octadecanoate (n-C18:0) diffusion extracellular to periplasm
   octadecanoate (n-C18:0) [extracellular space] <-> octadecanoate (n-C18:0) [periplasm]

135. Octadecanoate transport via proton symport, periplasmatic
   H+ [periplasm] + octadecanoate (n-C18:0) [periplasm] -> H+ [cytosol] + octadecanoate (n-C18:0) [cytosol]

136. Lead diffusion extracellular to periplasm
   Lead [extracellular space] <-> Lead [periplasm]

137. Lead (Pb+2) ABC transporter, periplasmatic
   ATP [cytosol] + H2O [cytosol] + Lead [cytosol] -> ADP [cytosol] + H+ [cytosol] + Lead [periplasm] + phosphate [cytosol]

138. Protoheme diffusion extracellular to periplasm
   Protoheme [extracellular space] <-> Protoheme [periplasm]

139. Heme transport via ABC system, periplasmatic
   ATP [cytosol] + H2O [cytosol] + Protoheme [periplasm] -> ADP [cytosol] + H+ [cytosol] + Protoheme [cytosol] + phosphate [cytosol]

140. L-phenylalanine diffusion extracellular to periplasm
   L-phenylalanine [extracellular space] <-> L-phenylalanine [periplasm]

141. L-phenylalanine reversible transport via proton symport, periplasmatic
   H+ [periplasm] + L-phenylalanine [periplasm] <-> H+ [cytosol] + L-phenylalanine [cytosol]

142. phosphate transport via ABC system, periplasmatic
   ATP [cytosol] + H2O [cytosol] + phosphate [periplasm] -> ADP [cytosol] + H+ [cytosol] + 2 phosphate [cytosol]

143. Transport of Orthophosphate, periplasmatic
   H+ [periplasm] + phosphate [periplasm] <-> H+ [cytosol] + phosphate [cytosol]

144. hydrogenphosphate diffusion extracellular to periplasm
   phosphate [extracellular space] <-> phosphate [periplasm]

145. Diphosphate export via proton symport, periplasmatic
   H+ [cytosol] + Diphosphate [cytosol] -> H+ [periplasm] + Diphosphate [periplasm]

146. Diphosphate diffusion extracellular to periplasm
   Diphosphate [extracellular space] <-> Diphosphate [periplasm]

147. L-proline diffusion extracellular to periplasm
   L-proline [extracellular space] <-> L-proline [periplasm]

148. proline transporter, periplasmatic
   Sodium [periplasm] + L-proline [periplasm] <-> Sodium [cytosol] + L-proline [cytosol]

149. Riboflavin diffusion extracellular to periplasm
   Riboflavin [extracellular space] <-> Riboflavin [periplasm]

150. riboflavin transport in via proton symport reversible, periplasmatic
   H+ [periplasm] + Riboflavin [periplasm] <-> H+ [cytosol] + Riboflavin [cytosol]

151. D-ribose diffusion extracellular to periplasm
   D-ribose [extracellular space] <-> D-ribose [periplasm]

152. D-ribose transport via ABC system, periplasmatic, EC 3.6.3.17
   ATP [cytosol] + H2O [cytosol] + D-ribose [periplasm] -> ADP [cytosol] + H+ [cytosol] + phosphate [cytosol] + D-ribose [cytosol]

153. D-ribose transport out via ABC system, periplasmatic
   ATP [cytosol] + H2O [cytosol] + D-ribose [cytosol] -> ADP [cytosol] + H+ [cytosol] + phosphate [cytosol] + D-ribose [periplasm]

154. L-serine diffusion extracellular to periplasm
   L-serine [extracellular space] <-> L-serine [periplasm]

155. L-serine reversible transport via proton symport, periplasmatic
   H+ [periplasm] + L-serine [periplasm] <-> H+ [cytosol] + L-serine [cytosol]

156. sulfate diffusion extracellular to periplasm
   sulfate [extracellular space] <-> sulfate [periplasm]

157. sulfate transport in via proton symport, periplasmatic
   H+ [periplasm] + sulfate [periplasm] <-> H+ [cytosol] + sulfate [cytosol]

158. Spermidine diffusion extracellular to periplasm
   Spermidine [extracellular space] <-> Spermidine [periplasm]

159. spermidine transport via ABC system, periplasmatic, EC 3.6.3.31
   ATP [cytosol] + H2O [cytosol] + Spermidine [periplasm] -> ADP [cytosol] + H+ [cytosol] + phosphate [cytosol] + Spermidine [cytosol]

160. Succinate diffusion extracellular to periplasm
   Succinate [extracellular space] <-> Succinate [periplasm]

161. Succintate transport via proton symport (3 H), periplasmatic
   3 H+ [periplasm] + Succinate [periplasm] -> 3 H+ [cytosol] + Succinate [cytosol]

162. succinate transport via proton symport, periplasmatic
   H+ [periplasm] + Succinate [periplasm] <-> H+ [cytosol] + Succinate [cytosol]

163. Thiamin monophosphate diffusion extracellular to periplasm
   Thiamin monophosphate [extracellular space] <-> Thiamin monophosphate [periplasm]

164. Thiamin monophosphate transport in via proton symport, irreversible, periplasmatic
   H+ [periplasm] + Thiamin monophosphate [periplasm] <-> H+ [cytosol] + Thiamin monophosphate [cytosol]

165. Thymidine diffusion extracellular to periplasm
   Thymidine [extracellular space] <-> Thymidine [periplasm]

166. Thymidine Transport in via Proton Symport Reversible, periplasmatic
   H+ [periplasm] + Thymidine [periplasm] <-> H+ [cytosol] + Thymidine [cytosol]

167. Trimethylamine N-oxide diffusion extracellular to periplasm
   Trimethylamine N-oxide [extracellular space] <-> Trimethylamine N-oxide [periplasm]

168. trimethylamine diffusion extracellular to periplasm
   trimethylamine [extracellular space] <-> trimethylamine [periplasm]

169. tetradecanoate (n-C14:0) diffusion extracellular to periplasm
   tetradecanoate (n-C14:0) [extracellular space] <-> tetradecanoate (n-C14:0) [periplasm]

170. Tetradecanoate transport via proton symport, periplasmatic
   H+ [periplasm] + tetradecanoate (n-C14:0) [periplasm] -> H+ [cytosol] + tetradecanoate (n-C14:0) [cytosol]

171. L-tyrosine diffusion extracellular to periplasm
   L-tyrosine [extracellular space] <-> L-tyrosine [periplasm]

172. L-tyrosine reversible transport via proton symport, periplasmatic
   H+ [periplasm] + L-tyrosine [periplasm] <-> H+ [cytosol] + L-tyrosine [cytosol]

173. uracil diffusion extracellular to periplasm
   uracil [extracellular space] <-> uracil [periplasm]

174. uracil transport in via proton symport reversible, periplasmatic
   H+ [periplasm] + uracil [periplasm] <-> H+ [cytosol] + uracil [cytosol]

175. L-valine diffusion extracellular to periplasm
   L-valine [extracellular space] <-> L-valine [periplasm]

176. L-valine reversible transport via proton symport, periplasmatic
   H+ [periplasm] + L-valine [periplasm] <-> H+ [cytosol] + L-valine [cytosol]

177. Zinc diffusion extracellular to periplasm
   Zinc [extracellular space] <-> Zinc [periplasm]

178. zinc transport via ABC system, periplasmatic, EC 3.6.3.5
   ATP [cytosol] + H2O [cytosol] + Zinc [periplasm] -> ADP [cytosol] + H+ [cytosol] + phosphate [cytosol] + Zinc [cytosol]

Subsystem: Transport, periplasmatic